Organism: Terrisporobacter othiniensis. Proteins placed by automatic annotation (unreviewed entries).

Member: fructose-bisphosphatase (EC 3.1.3.11). Genes: fbp (QX51_03585, A0A0B3VND5)
  beta-D-fructose 1,6-bisphosphate + H2O = beta-D-fructose 6-phosphate + phosphate [RHEA:11064]
Member: glucose-6-phosphate isomerase (EC 5.3.1.9). Genes: pgi (QX51_04315, A0A0B3W6X2)
  alpha-D-glucose 6-phosphate = beta-D-fructose 6-phosphate [RHEA:11816]
Member: triose-phosphate isomerase (EC 5.3.1.1). Genes: tpiA (QX51_07145, A0A0B3WSQ7)
  D-glyceraldehyde 3-phosphate = dihydroxyacetone phosphate [RHEA:18585]

Pathway: gluconeogenesis (carbohydrate biosynthesis) in Terrisporobacter othiniensis.
